Alternate Carbon Metabolism in Gemmatimonas phototrophica AP64
Subsystem of EMBL GEMs Gemmatimonas phototrophica AP64, a genome-scale metabolic model of Gemmatimonas phototrophica AP64. It holds 73 reactions and 66 genes.
The model file names no subsystems; reactions are grouped by the subsystem or pathway that their identifiers have in BiGG, VMH, KEGG or MetaCyc, so a group may be only a fragment of its pathway.

1. 2hh24dd hydratase (2HH24DDH1)
   H2O + 2-Hydroxyhepta-2-4-dienedioate → 2,4-Dihydroxyhept-2-enedioate  (cytosol)
   Genes: WP_082820965.1

2. 2,4-dihydroxyhept-2-ene-1,7-dioic acid aldolase (DHEDAA), EC 4.1.2.52
   2,4-Dihydroxyhept-2-enedioate → Pyruvate + Succinic semialdehyde  (cytosol)

3. Arabinose-5-phosphate isomerase (A5PISO), EC 5.3.1.13
   D-Ribulose 5-phosphate ⇌ D-Arabinose 5-phosphate  (cytosol)
   Genes: WP_053334560.1

4. N-acetylmuramate 6-phosphate hydrolase (ACM6PH), EC 4.2.1.126
   N-acetylmuramate 6-phosphate + H2O → N-Acetyl-D-glucosamine 6-phosphate + D-Lactate  (cytosol)
   Genes: WP_082821088.1

5. N-acetylmannosamine 6-phosphate epimerase (AMANAPEr), EC 5.1.3.9
   N-Acetyl-D-mannosamine 6-phosphate ⇌ N-Acetyl-D-glucosamine 6-phosphate  (cytosol)

6. Aldehyde dehydrogenase (phenylacetaldehyde, NAD) (ALDD19xr), EC 1.2.1.5
   H2O + NAD+ + Phenylacetaldehyde ⇌ 2 H+ + NADH + Phenylacetic acid  (cytosol)

7. Phenylacetate-CoA ligase (PACCOAL), EC 6.2.1.30
   ATP + CoA + Phenylacetic acid → AMP + Phenylacetyl-CoA + Diphosphate  (cytosol)

8. Ring 1,2-phenylacetyl-CoA epoxidase (NADPH) (PACCOAE)
   H+ + NADPH + O2 + Phenylacetyl-CoA → H2O + NADP+ + Ring 1,2-epoxyphenylacetyl-CoA  (cytosol)

9. Ring 1,2-epoxyphenylacetyl-CoA isomerase (oxepin-CoA forming) (REPHACCOAI)
   Ring 1,2-epoxyphenylacetyl-CoA ⇌ 2-oxepin-2(3H)-ylideneacetyl-CoA  (cytosol)
   Genes: WP_026850245.1

10. Oxepin-CoA hydrolase/ 3-oxo-5,6-dehydrosuberyl-CoA semialdehyde dehydrogenase (NADP+) (OXCOAHDH)
   2-oxepin-2(3H)-ylideneacetyl-CoA + 2 H2O + NADP+ → 3-oxo-5,6-dehydrosuberyl-CoA + 2 H+ + NADPH  (cytosol)
   Genes: WP_043581325.1

11. 3-oxo-5,6-dehydrosuberyl-CoA thiolase (OXDHCOAT), EC 2.3.1.223
   3-oxo-5,6-dehydrosuberyl-CoA + CoA → 2,3-dehydroadipyl-CoA + Acetyl-CoA  (cytosol)
   Genes: WP_026850245.1 and WP_026850248.1

12. 2,3-dehydroadipyl-CoA hydratase (DHACOAH), EC 4.2.1.17
   2,3-dehydroadipyl-CoA + H2O ⇌ (3S)-3-Hydroxyadipyl-CoA  (cytosol)
   Genes: WP_043579821.1

13. 3-hydroxyadipyl-CoA dehydrogenase (NAD+) (HADPCOADH3), EC 1.1.1.35
   (3S)-3-Hydroxyadipyl-CoA + NAD+ ⇌ H+ + NADH + 3-Oxoadipyl-CoA  (cytosol)

14. Acetyl-CoA:acetoacetyl-CoA transferase (ACACCT), EC 2.8.3.8
   Acetoacetate + Acetyl-CoA → Acetoacetyl-CoA + Acetate  (cytosol)

15. Aldehyde dehydrogenase (butanal, NAD) (ALDD4)
   Butanal + H2O + NAD+ → Butyrate (n-C4:0) + 2 H+ + NADH  (cytosol)
   Genes: WP_026849761.1

16. Butyraldehyde:ferredoxin oxidoreductase (BUTAFDOR)
   Butanal + H2O + Ferredoxin (oxidized form 4:2) ⇌ Butyrate (n-C4:0) + 3 H+ + Ferredoxin (reduced form 4:2)  (cytosol)

17. Pyruvate synthase (POR3b)
   2-Oxobutanoate + CoA + Ferredoxin (oxidized form 4:2) ⇌ CO2 + H+ + Propanoyl-CoA + Ferredoxin (reduced form 4:2)  (cytosol)

18. 3-methyl-2-oxopentanoate dehydrogenase (ferredoxin) (VOR3b)
   (S)-3-Methyl-2-oxopentanoate + CoA + Ferredoxin (oxidized form 4:2) ⇌ CO2 + H+ + 2-Methylbutanoyl-CoA + Ferredoxin (reduced form 4:2)  (cytosol)

19. Phosphate acetyltransferase (PTA2), EC 2.3.1.8
   Phosphate + Propanoyl-CoA → CoA + Propanoyl phosphate  (cytosol)
   Genes: WP_026850691.1

20. Propionate kinase (PPAKr), EC 2.7.2.15
   ADP + Propanoyl phosphate ⇌ ATP + Propionate (n-C3:0)  (cytosol)
   Genes: WP_026849652.1

21. Allantoate amidohydrolase (ALLTAMH), EC 3.5.3.9
   Allantoate + 2 H+ + 2 H2O → CO2 + 2 Ammonium + (-)-Ureidoglycolate  (cytosol)
   Genes: WP_026849057.1

22. N-acetyl-D-mannosamine kinase (AMANK), EC 2.7.1.60
   N-Acetyl-D-mannosamine + ATP → N-Acetyl-D-mannosamine 6-phosphate + ADP + H+  (cytosol)
   Genes: WP_026850556.1

23. L-fucose isomerase (ARABDI), EC 5.3.1.3
   D Arabinose ⇌ D-Ribulose  (cytosol)
   Genes: WP_043580240.1

24. 3,5-cyclic-nucleotide phosphodiesterase (CDGUNPD)
   H2O + Cyclic diguanosine monophosphate → H+ + 5-Phosphoguanylyl(3->5)guanosine  (cytosol)
   Genes: WP_026848237.1 or WP_026850752.1 or WP_026850758.1 or WP_026851005.1 or WP_043580635.1 or WP_053333644.1 or WP_053334050.1 or WP_053334073.1 or WP_075071483.1 or WP_082820967.1 or WP_082820992.1 or WP_082821002.1

25. Diacetylchitobiose-6-phosphate hydrolase (DC6PH)
   Diacetylchitobiose-6-phosphate + H2O → N-Acetyl-D-glucosamine + N-Acetyl-D-glucosamine 6-phosphate  (cytosol)

26. D(-)-tartrate dehydratase (DTARTD), EC 4.2.1.81
   D-tartrate → H2O + Oxaloacetate  (cytosol)
   Genes: WP_026848858.1

27. Formyl-CoA Transferase (FORCT), EC 2.8.3.16
   Formyl-CoA + Oxalate ⇌ Formate + Oxalyl-CoA  (cytosol)
   Genes: WP_043580206.1

28. Glucosamine-6-phosphate deaminase (G6PDA), EC 3.5.99.6
   D-Glucosamine 6-phosphate + H2O → D-Fructose 6-phosphate + Ammonium  (cytosol)
   Genes: WP_026849800.1

29. Mannose-6-phosphate isomerase (MAN6PI), EC 5.3.1.8
   D-Mannose 6-phosphate ⇌ D-Fructose 6-phosphate  (cytosol)
   Genes: WP_026849477.1 or WP_082821180.1

30. Glycerol kinase (GLYK), EC 2.7.1.30
   ATP + Glycerol → ADP + Glycerol 3-phosphate + H+  (cytosol)
   Genes: WP_082821075.1

31. Glycerol-3-phosphate dehydrogenase (NADP) (G3PD2), EC 1.1.1.94
   Glycerol 3-phosphate + NADP+ ⇌ Dihydroxyacetone phosphate + H+ + NADPH  (cytosol)
   Genes: WP_026850841.1

32. Hexokinase (D-fructose:ATP) (HEX7), EC 2.7.1.4
   ATP + D-Fructose → ADP + D-Fructose 6-phosphate + H+  (cytosol)
   Genes: WP_053334363.1

33. Hydroxypyruvate isomerase (HPYRI), EC 5.3.1.22
   Hydroxypyruvate ⇌ 2-Hydroxy-3-oxopropanoate  (cytosol)
   Genes: WP_026849728.1

34. Tartronate semialdehyde reductase (TRSARr), EC 1.1.1.60
   2-Hydroxy-3-oxopropanoate + H+ + NADH ⇌ (R)-Glycerate + NAD+  (cytosol)
   Genes: WP_026848682.1 or WP_053333612.1

35. Hydroxypyruvate reductase (NADH) (HPYRRx), EC 1.1.1.81
   H+ + Hydroxypyruvate + NADH → (R)-Glycerate + NAD+  (cytosol)
   Genes: WP_026848104.1 or WP_026849137.1 or WP_043581384.1 or WP_043581817.1

36. Hydroxypyruvate reductase (NADPH) (HPYRRy), EC 1.1.1.81
   H+ + Hydroxypyruvate + NADPH → (R)-Glycerate + NADP+  (cytosol)
   Genes: WP_043581384.1

37. Ketoinositol reductase (INOSR)
   Myo-Inositol + NADP+ ⇌ H+ + NADPH + 2-Inosose  (cytosol)
   Genes: WP_026850576.1

38. B-galactosidase (LACZ), EC 3.2.1.23
   H2O + Lactose → D-Galactose + D-Glucose  (cytosol)
   Genes: WP_053334047.1

39. Galactokinase (GALKr), EC 2.7.1.6
   ATP + D-Galactose ⇌ ADP + Alpha-D-Galactose 1-phosphate + H+  (cytosol)
   Genes: WP_082821292.1

40. B-galactosidase (LACZpp), EC 3.2.1.23
   H2O + Lactose → D-Galactose + D-Glucose  (periplasm)
   Genes: WP_053334047.1

41. Lactaldehyde dehydrogenase (LCADi), EC 1.2.1.22
   H2O + L-Lactaldehyde + NAD+ → 2 H+ + L-Lactate + NADH  (cytosol)
   Genes: WP_026849761.1

42. 2-methylcitrate dehydratase (MCITD), EC 4.2.1.79
   2-Methylcitrate → Cis-2-Methylaconitate + H2O  (cytosol)

43. 2-methylisocitrate dehydratase (MICITDr), EC 4.2.1.99
   Cis-2-Methylaconitate + H2O ⇌ Methylisocitrate  (cytosol)
   Genes: WP_026848758.1

44. Methylmalonyl-CoA mutase (MMM2), EC 5.4.99.2
   Succinyl-CoA → (R)-Methylmalonyl-CoA  (cytosol)
   Genes: WP_026850769.1 and WP_053334417.1

45. Methylmalonyl-CoA epimerase (MME), EC 5.1.99.1
   (R)-Methylmalonyl-CoA ⇌ (S)-Methylmalonyl-CoA  (cytosol)
   Genes: WP_026850429.1

46. Methylmalonyl-CoA decarboxylase (MMCD), EC 4.1.1.9
   H+ + (S)-Methylmalonyl-CoA → CO2 + Propanoyl-CoA  (cytosol)

47. Maltose trehalose isomerase (MTI), EC 5.4.99.16
   Trehalose ⇌ Maltose  (cytosol)
   Genes: WP_053333988.1

48. Amylomaltase (maltotriose) (AMALT1), EC 2.4.1.25
   Maltose + Maltotriose → D-Glucose + Maltotetraose  (cytosol)
   Genes: WP_026849339.1

49. Amylomaltase (maltotetraose) (AMALT2), EC 2.4.1.25
   Maltose + Maltotetraose → D-Glucose + Maltopentaose  (cytosol)
   Genes: WP_026849339.1

50. Amylomaltase (maltopentaose) (AMALT3), EC 2.4.1.25
   Maltose + Maltopentaose → D-Glucose + Maltohexaose  (cytosol)
   Genes: WP_026849339.1

51. Amylomaltase (maltohexaose) (AMALT4), EC 2.4.1.25
   Maltose + Maltohexaose → D-Glucose + Maltoheptaose  (cytosol)
   Genes: WP_026849339.1

52. Maltodextrin glucosidase (maltoheptaose) (MLTG5), EC 3.2.1.20
   H2O + Maltoheptaose → D-Glucose + Maltohexaose  (cytosol)
   Genes: WP_053333988.1

53. Maltodextrin glucosidase (maltohexaose) (MLTG4), EC 3.2.1.20
   H2O + Maltohexaose → D-Glucose + Maltopentaose  (cytosol)
   Genes: WP_053333988.1

54. Maltodextrin glucosidase (maltopentaose) (MLTG3), EC 3.2.1.74
   H2O + Maltopentaose → D-Glucose + Maltotetraose  (cytosol)
   Genes: WP_053333988.1

55. Maltodextrin glucosidase (maltotetraose) (MLTG2)
   H2O + Maltotetraose → D-Glucose + Maltotriose  (cytosol)
   Genes: WP_053333988.1

56. Maltodextrin glucosidase (maltotriose) (MLTG1), EC 3.2.1.20
   H2O + Maltotriose → D-Glucose + Maltose  (cytosol)
   Genes: WP_053333988.1

57. Phosphoglycolate phosphatase (PGLYCP), EC 3.1.3.18
   2-Phosphoglycolate + H2O → Glycolate + Phosphate  (cytosol)
   Genes: WP_053333723.1

58. Glycolate oxidase (GLYCTO2)
   Glycolate + Ubiquinone-8 → Glyoxylate + Ubiquinol-8  (cytosol)
   Genes: WP_043581093.1 and WP_053334292.1

59. Glycine transaminase (GLYTA), EC 2.6.1.44
   L-Glutamate + Glyoxylate → 2-Oxoglutarate + Glycine  (cytosol)
   Genes: WP_082820966.1

60. Glycolate oxidase (GLYCTO3)
   Glycolate + Menaquinone 8 → Glyoxylate + Menaquinol 8  (cytosol)
   Genes: WP_043581093.1 and WP_053334292.1

61. Phosphoglucomutase (PGMT), EC 5.4.2.5
   D-Glucose 1-phosphate ⇌ D-Glucose 6-phosphate  (cytosol)
   Genes: WP_026849106.1

62. Phosphomannomutase (PMANM), EC 5.4.2.8
   D-Mannose 1-phosphate ⇌ D-Mannose 6-phosphate  (cytosol)
   Genes: WP_026850809.1 or WP_043580658.1

63. Mannose 6-phosphate phosphatase (MN6PP)
   H2O + D-Mannose 6-phosphate → D-Mannose + Phosphate  (cytosol)
   Genes: WP_082821412.1

64. Hexokinase (D-mannose:ATP) (HEX4), EC 2.7.1.7
   ATP + D-Mannose → ADP + H+ + D-Mannose 6-phosphate  (cytosol)

65. Propanediol dehydratase (PPDD), EC 4.2.1.28
   (S)-Propane-1,2-diol → H2O + Propanal  (cytosol)

66. Phosphopentomutase (PPM), EC 5.4.2, 5.4.2.2, 5.4.2.7
   Alpha-D-Ribose 1-phosphate ⇌ Alpha-D-Ribose 5-phosphate  (cytosol)
   Genes: WP_026848498.1 or WP_053334415.1

67. Phosphopentomutase 2 (deoxyribose) (PPM2), EC 5.4.2.7
   2-Deoxy-D-ribose 1-phosphate ⇌ 2-Deoxy-D-ribose 5-phosphate  (cytosol)
   Genes: WP_053334415.1

68. Deoxyribose-phosphate aldolase (DRPA), EC 4.1.2.4
   2-Deoxy-D-ribose 5-phosphate → Acetaldehyde + Glyceraldehyde 3-phosphate  (cytosol)
   Genes: WP_082821234.1

69. Aldehyde dehydrogenase (acetaldehyde, NAD) (ALDD2x), EC 1.2.1.5
   Acetaldehyde + H2O + NAD+ → Acetate + 2 H+ + NADH  (cytosol)
   Genes: WP_026849761.1 or WP_026850363.1

70. Ribokinase (RBK), EC 2.7.1.15
   ATP + D-Ribose → ADP + H+ + Alpha-D-Ribose 5-phosphate  (cytosol)

71. Alpha,alpha-trehalase (TREH), EC 3.2.1.28
   H2O + Trehalose → 2 D-Glucose  (cytosol)
   Genes: WP_026849347.1

72. Alpha,alpha-trehalase (periplasm) (TREHpp), EC 3.2.1.28
   H2O + Trehalose → 2 D-Glucose  (periplasm)
   Genes: WP_026849347.1

73. UDPglucose 4-epimerase (UDPG4E), EC 5.1.3.2
   UDPglucose ⇌ UDPgalactose  (cytosol)
   Genes: WP_026849286.1 or WP_026849880.1 or WP_026850646.1 or WP_053333697.1